# Glycosphingolipid biosynthesis - globo and isoglobo series - Pezoporus occidentalis (night parrot)
KEGG pathway pocc00603
Organism: Pezoporus occidentalis (night parrot) (Eukaryotes > Animals > Birds > Psittaciformes)
Projected from a reference pathway through KEGG orthologs, so not all of it need apply to this organism.
Only part of this genome's gene assignments is listed here.
Class: Metabolism > Glycan biosynthesis and metabolism

Reactions
Lactosylceramide => Globotriaosylceramide. UDP-D-galactose + Lactosylceramide <=> UDP + Globotriaosylceramide (R05960, EC 2.4.1.228). Catalysed by lactosylceramide 4-alpha-galactosyltransferase: 134172069.
Globotriaosylceramide => Lactosylceramide. H2O + Globotriaosylceramide <=> D-Galactose + Lactosylceramide (R05961, EC 3.2.1.22). Catalysed by alpha-galactosidase: GLA (134175032).
(Gal)4 (GalNAc)1 (Glc)1 (GlcNAc)1 (Cer)1 => (Gal)4 (GalNAc)1 (Glc)1 (GlcNAc)1 (LFuc)1 (Cer)1. GDP-L-fucose + G00103 <=> GDP + G00104 (R05904, EC 2.4.1.152). Catalysed by 4-galactosyl-N-acetylglucosaminide 3-alpha-L-fucosyltransferase: FUT9 (134158464).
Galactosylgloboside => Monosialylgalactosylgloboside. CMP-N-acetylneuraminate + Galactosylgloboside <=> CMP + Monosialylgalactosylgloboside (R05967, EC 2.4.3.2). Catalysed by beta-galactoside alpha-2,3-sialyltransferase (sialyltransferase 4B): ST3GAL2 (134158876).
Monosialylgalactosylgloboside => V3(NeuAc)2-Gb5Cer. Monosialylgalactosylgloboside + CMP-N-acetylneuraminate <=> V3(NeuAc)2-Gb5Cer + CMP (R13175, EC 2.4.3.8). Catalysed by alpha-N-acetylneuraminate alpha-2,8-sialyltransferase (sialyltransferase 8A): ST8SIA1 (134162674).
Globoside => IV4-alpha-Gal-Gb4Cer. UDP-D-galactose + Globoside <=> UDP + IV4-alpha-Gal-Gb4Cer (R11376, EC 2.4.1.228). Catalysed by lactosylceramide 4-alpha-galactosyltransferase: 134172069.
NORint => NOR2 antigen. UDP-D-galactose + NORint <=> UDP + NOR2 antigen (R11377, EC 2.4.1.228). Catalysed by lactosylceramide 4-alpha-galactosyltransferase: 134172069.
